Organism: Paenibacillus elgii. Proteins placed by automatic annotation (unreviewed entries).

Sub-pathway: malonyl-CoA from acetyl-CoA
Step 1 of 1: biotin carboxylase (EC 6.3.4.14). Genes: AV654_17130 (A0A161S3V7), AV654_30150 (A0A163V2G8)
  N(6)-biotinyl-L-lysyl-[protein] + hydrogencarbonate + ATP = N(6)-carboxybiotinyl-L-lysyl-[protein] + ADP + phosphate + H(+) [RHEA:13501]
Step 1 of 1: acetyl-CoA carboxytransferase (EC 2.1.3.15). Genes: accD (AV654_17490, A0A161SEI4), accA (AV654_17495, A0A163YDL5)
  N(6)-carboxybiotinyl-L-lysyl-[protein] + acetyl-CoA = N(6)-biotinyl-L-lysyl-[protein] + malonyl-CoA [RHEA:54728]

Pathway: malonyl-CoA biosynthesis (lipid metabolism) in Paenibacillus elgii.
